EMBL GEMs Sulfurihydrogenibium yellowstonense SS 5: Alternate Carbon Metabolism
Organism: Sulfurihydrogenibium yellowstonense SS 5
28 reactions and 22 genes.
The model file names no subsystems; reactions are grouped by the subsystem or pathway that their identifiers have in BiGG, VMH, KEGG or MetaCyc, so a group may be only a fragment of its pathway.

1. Arabinose-5-phosphate isomerase, EC 5.3.1.13
   D-Ribulose 5-phosphate <-> D-Arabinose 5-phosphate  (cytosol)
   Genes: WP_007547023.1

2. Acetate-CoA ligase (ADP-forming), EC 6.2.1.13
   ATP + CoA + Propionate (n-C3:0) -> ADP + Phosphate + Propanoyl-CoA  (cytosol)

3. Pyruvate synthase
   2-Oxobutanoate + CoA + Ferredoxin (oxidized form 4:2) <-> CO2 + H+ + Propanoyl-CoA + Ferredoxin (reduced form 4:2)  (cytosol)

4. N-Acetylneuraminate lyase, EC 4.1.3.3
   N-Acetylneuraminate -> N-Acetyl-D-mannosamine + Pyruvate  (cytosol)

5. L-fucose isomerase, EC 5.3.1.3
   D Arabinose <-> D-Ribulose  (cytosol)
   Genes: WP_007547859.1

6. 3,5-cyclic-nucleotide phosphodiesterase
   H2O + Cyclic diguanosine monophosphate -> H+ + 5-Phosphoguanylyl(3->5)guanosine  (cytosol)
   Genes: WP_007545695.1 or WP_007545701.1 or WP_007545906.1 or WP_007546309.1 or WP_007546598.1 or WP_083790689.1

7. Glycerol-3-phosphate dehydrogenase (NADP), EC 1.1.1.94
   Glycerol 3-phosphate + NADP+ <-> Dihydroxyacetone phosphate + H+ + NADPH  (cytosol)
   Genes: WP_007545631.1

8. Tagatose-bisphosphate aldolase, EC 4.1.2.40
   D-Tagatose 1,6-biphosphate <-> Dihydroxyacetone phosphate + Glyceraldehyde 3-phosphate  (cytosol)

9. Galactokinase, EC 2.7.1.6
   ATP + D-Galactose <-> ADP + Alpha-D-Galactose 1-phosphate + H+  (cytosol)

10. UDPglucose--hexose-1-phosphate uridylyltransferase, EC 2.7.7.12
   Alpha-D-Galactose 1-phosphate + UDPglucose <-> D-Glucose 1-phosphate + UDPgalactose  (cytosol)
   Genes: WP_007547880.1

11. Phosphoglucomutase, EC 5.4.2.5
   D-Glucose 1-phosphate <-> D-Glucose 6-phosphate  (cytosol)
   Genes: WP_007547137.1

12. Alpha,alpha-trehalose-phosphate synthase (UDP-forming), EC 2.4.1.15
   D-Glucose 6-phosphate + UDPglucose -> H+ + Alpha,alpha'-Trehalose 6-phosphate + UDP  (cytosol)

13. Trehalose-6-phosphate hydrolase, EC 3.2.1.93
   H2O + Alpha,alpha'-Trehalose 6-phosphate -> D-Glucose 6-phosphate + D-Glucose  (cytosol)

14. Xylose isomerase, EC 5.3.1.5
   D-Glucose <-> D-Fructose  (cytosol)

15. Hexokinase (D-fructose:ATP), EC 2.7.1.4
   ATP + D-Fructose -> ADP + D-Fructose 6-phosphate + H+  (cytosol)

16. Mannose-6-phosphate isomerase, EC 5.3.1.8
   D-Mannose 6-phosphate <-> D-Fructose 6-phosphate  (cytosol)
   Genes: WP_007546725.1 or WP_007547691.1

17. UDPglucose 4-epimerase, EC 5.1.3.2
   UDPglucose <-> UDPgalactose  (cytosol)
   Genes: WP_007545805.1 or WP_007546614.1

18. Galactitol-1-phosphate dehydrogenase, EC 1.1.1.251, 1.1.1.
   Galactitol 1-phosphate + NAD+ <-> H+ + NADH + D-Tagatose 6-phosphate  (cytosol)

19. Phosphofructokinase, EC 2.7.1.56
   ATP + D-Tagatose 6-phosphate -> ADP + H+ + D-Tagatose 1,6-biphosphate  (cytosol)
   Genes: WP_007547224.1

20. Hydroxypyruvate reductase (NADH), EC 1.1.1.81
   H+ + Hydroxypyruvate + NADH -> (R)-Glycerate + NAD+  (cytosol)
   Genes: WP_007545542.1

21. 2-methylcitrate dehydratase, EC 4.2.1.79
   2-Methylcitrate -> Cis-2-Methylaconitate + H2O  (cytosol)

22. 2-methylisocitrate dehydratase, EC 4.2.1.99
   Cis-2-Methylaconitate + H2O <-> Methylisocitrate  (cytosol)
   Genes: WP_007545745.1

23. Phosphoglycolate phosphatase, EC 3.1.3.18
   2-Phosphoglycolate + H2O -> Glycolate + Phosphate  (cytosol)
   Genes: WP_007545800.1 or WP_007546081.1

24. Phosphomannomutase, EC 5.4.2.8
   D-Mannose 1-phosphate <-> D-Mannose 6-phosphate  (cytosol)
   Genes: WP_007547137.1

25. Phosphopentomutase, EC 5.4.2, 5.4.2.2, 5.4.2.7
   Alpha-D-Ribose 1-phosphate <-> Alpha-D-Ribose 5-phosphate  (cytosol)
   Genes: WP_007547137.1

26. Phosphopentomutase 2 (deoxyribose), EC 5.4.2.7
   2-Deoxy-D-ribose 1-phosphate <-> 2-Deoxy-D-ribose 5-phosphate  (cytosol)

27. Deoxyribose-phosphate aldolase, EC 4.1.2.4
   2-Deoxy-D-ribose 5-phosphate -> Acetaldehyde + Glyceraldehyde 3-phosphate  (cytosol)
   Genes: WP_007548086.1

28. Aldehyde dehydrogenase (acetaldehyde, NAD), EC 1.2.1.5
   Acetaldehyde + H2O + NAD+ -> Acetate + 2 H+ + NADH  (cytosol)
   Genes: WP_007545773.1